EMBL GEMs Bdellovibrio exovorus JSS: Alanine and Aspartate Metabolism
Organism: Bdellovibrio exovorus JSS
5 reactions and 5 genes.
The model file names no subsystems; reactions are grouped by the subsystem or pathway that their identifiers have in BiGG, VMH, KEGG or MetaCyc, so a group may be only a fragment of its pathway.

1. Alanine racemase, EC 5.1.1.1
   L-Alanine <=> D-Alanine  (cytosol)
   Genes: WP_015470681.1

2. D-Amino acid dehydrogenase, EC 1.4.99.1
   D-Alanine + Flavin adenine dinucleotide oxidized + H2O => Flavin adenine dinucleotide reduced + Ammonium + Pyruvate  (cytosol)
   Genes: WP_015469751.1

3. E L-alanine-alpha-keto acid aminotransferase, EC 2.6.1.12
   L-Alanine + Oxaloacetate <=> L-Aspartate + Pyruvate  (cytosol)
   Genes: WP_015470415.1

4. L-aspartate oxidase, EC 1.4.3.2
   L-Aspartate + H2O + O2 => Hydrogen peroxide + Ammonium + Oxaloacetate  (cytosol)
   Genes: WP_015470684.1

5. Aspartate transaminase, EC 2.6.1.1
   2-Oxoglutarate + L-Aspartate <=> L-Glutamate + Oxaloacetate  (cytosol)
   Genes: WP_015470780.1